L-alanine degradation via transaminase pathway in Heliocybe sulcata

Class: Amino-acid degradation. Proteins placed by automatic annotation (unreviewed entries).

Other members. Genes: OE88DRAFT_1711901 (A0A5C3N8T0)
